A KEGG organism pathway
Organism: Caulobacter henricii (Prokaryotes > Bacteria > Alphaproteobacteria > Caulobacter)
Derived from the reference map by orthology, which does not show that the pathway is active here.

[Reaction sequence 1]
1) Propanoyl-CoA => (S)-Methylmalonyl-CoA. ATP + Propanoyl-CoA + HCO3- <=> ADP + Orthophosphate + (S)-Methylmalonyl-CoA (R01859, EC 6.4.1.3). Catalysed by propionyl-CoA carboxylase alpha subunit: AQ619_10565; propionyl-CoA carboxylase beta subunit: AQ619_06450.
2) (S)-Methylmalonyl-CoA <=> (R)-Methylmalonyl-CoA. (R)-Methylmalonyl-CoA <=> (S)-Methylmalonyl-CoA (R02765, EC 5.1.99.1). Catalysed by methylmalonyl-CoA/ethylmalonyl-CoA epimerase: AQ619_08570.
3) (R)-Methylmalonyl-CoA <=> Succinyl-CoA (R00833, EC 5.4.99.2). Catalysed by methylmalonyl-CoA mutase: AQ619_05495, AQ619_05500.

[Further reactions]
Propenoyl-CoA <=> 3-Hydroxypropionyl-CoA. 3-Hydroxypropionyl-CoA <=> Propenoyl-CoA + H2O (R03045, EC 4.2.1.17). Catalysed by 3-hydroxyacyl-CoA dehydrogenase / enoyl-CoA hydratase / 3-hydroxybutyryl-CoA epimerase: AQ619_16785.
3-Oxopropanoate => Acetyl-CoA. 3-Oxopropanoate + CoA + NAD+ <=> Acetyl-CoA + CO2 + NADH + H+ (R00705, EC 1.2.1.18, 1.2.1.27). Catalysed by malonate-semialdehyde dehydrogenase (acetylating) / methylmalonate-semialdehyde dehydrogenase: AQ619_06080.
3-Oxopropanoate => Acetyl-CoA. 3-Oxopropanoate + CoA + NADP+ <=> Acetyl-CoA + CO2 + NADPH + H+ (R00706, EC 1.2.1.18). Catalysed by malonate-semialdehyde dehydrogenase (acetylating) / methylmalonate-semialdehyde dehydrogenase: AQ619_06080.
Propanoyl-CoA <=> Propionyladenylate. Propionyladenylate + CoA <=> AMP + Propanoyl-CoA (R00926, EC 6.2.1.1). Catalysed by acetyl-CoA synthetase: AQ619_16995.
Propionyladenylate <=> Propanoate. ATP + Propanoate <=> Diphosphate + Propionyladenylate (R01354, EC 6.2.1.1). Catalysed by acetyl-CoA synthetase: AQ619_16995.
Enzyme N6-(dihydrolipoyl)lysine => Enzyme N6-(lipoyl)lysine. Enzyme N6-(dihydrolipoyl)lysine + NAD+ <=> Enzyme N6-(lipoyl)lysine + NADH + H+ (R07618, EC 1.8.1.4). Catalysed by dihydrolipoyl dehydrogenase: AQ619_15590, AQ619_08890.
3-Oxopropanoate <=> beta-Alanine. L-Alanine + 3-Oxopropanoate <=> Pyruvate + beta-Alanine (R00907, EC 2.6.1.18). Catalysed by beta-alanine--pyruvate transaminase: AQ619_14555.
Acetyl-CoA => Malonyl-CoA. ATP + Acetyl-CoA + HCO3- <=> ADP + Orthophosphate + Malonyl-CoA (R00742, EC 6.4.1.2). Catalysed by acetyl-CoA carboxylase, biotin carboxylase subunit: AQ619_09180; acetyl-CoA carboxylase carboxyl transferase subunit alpha: AQ619_14375; acetyl-CoA carboxylase carboxyl transferase subunit beta: AQ619_00535; acetyl-CoA carboxylase biotin carboxyl carrier protein: AQ619_09175.
(S)-Methylmalonate semialdehyde => Propanoyl-CoA. (S)-Methylmalonate semialdehyde + CoA + NAD+ <=> Propanoyl-CoA + CO2 + NADH + H+ (R00935, EC 1.2.1.27). Catalysed by malonate-semialdehyde dehydrogenase (acetylating) / methylmalonate-semialdehyde dehydrogenase: AQ619_06080.
Succinate <=> Succinyl-CoA. ATP + Succinate + CoA <=> ADP + Orthophosphate + Succinyl-CoA (R00405, EC 6.2.1.5). Catalysed by succinyl-CoA synthetase alpha subunit: AQ619_15625; succinyl-CoA synthetase beta subunit: sucC (AQ619_15630).

The pathway described above: Propanoate metabolism - Caulobacter henricii
KEGG pathway chq00640
Class: Metabolism > Carbohydrate metabolism

[Modules complete in this genome]
Propanoyl-CoA metabolism, propanoyl-CoA => succinyl-CoA (M00741)
